γ-glutamyl cycle

Organism: Zea mays B73
Source: MaizeGDB_E2P2_B73 E2P2 pathway table (computationally predicted pathway/genome database)

Identifier: PWY-4041
Synonyms: glutathione metabolism
Pathway class: Reductant Biosynthesis
Sub-pathways: glutathione biosynthesis
Evidence in the reference record: computational

Summary (from the reference record of this pathway):
General background: The γ-glutamyl cycle has long been regarded as a glutathione-dependent amino acid transport system across membranes into cells such as L-cysteine, L-methionine, and L-glutamine [PMID 5274454]. Others have considered the cycle as a producer of extracellular signals, i.e. gamma-glutamyl amino acids, that are converted, for example to 5-oxoproline, which activates uptake and/or metabolism of amino acids [PMID 2575355]. In either case it has been demonstrated that the γ-glutamyl cycle links the intracellular glutathione biosynthesis and the consumption of glutathione, which represents the major thiol and reductant in eukaryotic organisms. About the pathway: The first step in the cycle comprises the formation of γ-glutamyl amino acids by cleaving the γ-peptide bond between glutamate and cysteine. The enzyme(s), i.e. γ-glutamyltransferase (GGT - syn. γ-glutamyl transpeptidase, EC 2.3.2.2) has been identified and partially characterized in Arabidopsis thaliana. It has been shown that the two identified genes encoding GGT are differentially expressed indicating variant functions in special tissues [PMID 17316175]. The following steps catalyzed by γ-glutamylcyclotransferase and 5-oxoprolinase producing 5-oxoproline and L-glutamate, respectively. Those enzymes have not yet been characterized in Arabidopsis, but have been shown to be present in plants [PMID 9601076] [PMID 7445678] [PMID 16660609] [PMID 11302195]. The final steps to close the cycle are carried out by glutamate-cysteine ligase and glutathione-synthase. The formation of the amide linkage between cycsteine and glutamate is catalyzed by the glutamate-cysteine ligase; the reaction has been regarded as rate-limiting step in the formation of glutathione and was characterized in Arabidopsis thaliana [PMID 1112810] [PMID 7937837]. Glutathione synthetase is a physiological dimer and catalyzes the ATP-dependent conversion of L-γ-glutamylcysteine to glutathione. The enzyme has been found and characterized in Arabidopsis confirming its molecular function by recombinant expressed protein and functional complementation of glutathione synthase deficient heterologous organisms [PMID 8612643] [PMID 8914526] [PMID 15302873].

Reaction steps:
1. L-cysteinylglycine + H2O => L-cysteine + glycine (EC 3.4.13.18; RXN-6622)
   no enzyme is linked to this step in the database
   follows step 5
2. 5-oxo-L-proline + 2 H2O + ATP => H+ + L-glutamate + phosphate + ADP (EC 3.5.2.9; 5-OXOPROLINASE-ATP-HYDROLYSING-RXN)
   enzyme: 5-oxoprolinase (ATP-hydrolyzing), encoded by Zm00001eb021240
   follows step 6
[glutathione biosynthesis]
3. L-glutamate + L-cysteine + ATP => γ-L-glutamyl-L-cysteine + ADP + phosphate + H+ (EC 6.3.2.2; GLUTCYSLIG-RXN)
   enzyme: glutamate--cysteine ligase, encoded by Zm00001eb235710, Zm00001eb264980, Zm00001eb354890
4. glycine + γ-L-glutamyl-L-cysteine + ATP => glutathione + ADP + phosphate + H+ (EC 6.3.2.3; GLUTATHIONE-SYN-RXN)
   enzyme: glutathione synthase, encoded by Zm00001eb115470, Zm00001eb115490, Zm00001eb126550, Zm00001eb137820, Zm00001eb275300
5. glutathione + a proteinogenic amino acid => an α-(γ-L-glutamyl)-L-amino acid + L-cysteinylglycine (EC 2.3.2.2; RXN-6601)
   enzyme: gamma-glutamyltransferase, encoded by Zm00001eb080950, Zm00001eb118240, Zm00001eb335970
6. an α-(γ-L-glutamyl)-L-amino acid => an L-amino acid + 5-oxo-L-proline (EC 4.3.2.9; GAMMA-GLUTAMYLCYCLOTRANSFERASE-RXN)
   enzyme: gamma-glutamylcyclotransferase, encoded by Zm00001eb038750, Zm00001eb041680, Zm00001eb191880, Zm00001eb203890, Zm00001eb203900, Zm00001eb220190, Zm00001eb240870, Zm00001eb351560, Zm00001eb423540

Genes (21): Zm00001eb021240, Zm00001eb235710, Zm00001eb264980, Zm00001eb354890, Zm00001eb115470, Zm00001eb115490, Zm00001eb126550, Zm00001eb137820, Zm00001eb275300, Zm00001eb080950, Zm00001eb118240, Zm00001eb335970, Zm00001eb038750, Zm00001eb041680, Zm00001eb191880, Zm00001eb203890, Zm00001eb203900, Zm00001eb220190, Zm00001eb240870, Zm00001eb351560, Zm00001eb423540
